# Protein modification > targeting peptide maturation > plastid > plastidic signal peptidase (PLSP/TPP)

Organism: Beta vulgaris
Source: MapMan bin assignment (PLAZA 5.0)

Genes assigned to this bin (2):
- EL10Ac1g01830
- EL10Ac8g18460

Identifier: 18.11.3.4
Parent bin: Protein modification > targeting peptide maturation > plastid
